MapMan bin: Photosynthesis > photophosphorylation > photosystem II > photosynthetic acclimation > non-photochemical quenching (NPQ) > qE/qZ-type quenching > xanthophyll cycle
Species: Micromonas commoda
Database: MapMan bin assignment (PLAZA 5.0)
Identifier: 1.1.1.5.3.1.2
Parent bin: Photosynthesis > photophosphorylation > photosystem II > photosynthetic acclimation > non-photochemical quenching (NPQ) > qE/qZ-type quenching
Child terms with annotated genes: Photosynthesis > photophosphorylation > photosystem II > photosynthetic acclimation > non-photochemical quenching (NPQ) > qE/qZ-type quenching > xanthophyll cycle > violaxanthin de-epoxidase (VDE) (1); Photosynthesis > photophosphorylation > photosystem II > photosynthetic acclimation > non-photochemical quenching (NPQ) > qE/qZ-type quenching > xanthophyll cycle > zeaxanthin epoxidase (ZEP) (1)

Photosynthesis > photophosphorylation > photosystem II > photosynthetic acclimation > non-photochemical quenching (NPQ) > qE/qZ-type quenching > xanthophyll cycle > violaxanthin de-epoxidase (VDE) (1):
- MCO16G084

Photosynthesis > photophosphorylation > photosystem II > photosynthetic acclimation > non-photochemical quenching (NPQ) > qE/qZ-type quenching > xanthophyll cycle > zeaxanthin epoxidase (ZEP) (1):
MCO16G227
